UDP-N-acetyl-alpha-D-glucosamine biosynthesis in Mycobacterium shigaense

Class: Nucleotide-sugar biosynthesis. Proteins placed by automatic annotation (unreviewed entries).

Sub-pathway: UDP-N-acetyl-alpha-D-glucosamine from N-acetyl-alpha-D-glucosamine 1-phosphate
Step 1 of 1: UDP-N-acetylglucosamine diphosphorylase (EC 2.7.7.23); glucosamine-1-phosphate N-acetyltransferase (EC 2.3.1.157). Genes: glmU (MSG_03995, A0A1Z4EME0)
  N-acetyl-alpha-D-glucosamine 1-phosphate + UTP + H(+) = UDP-N-acetyl-alpha-D-glucosamine + diphosphate [RHEA:13509]
  alpha-D-glucosamine 1-phosphate + acetyl-CoA = N-acetyl-alpha-D-glucosamine 1-phosphate + CoA + H(+) [RHEA:13725]
